AGORA2 Eggerthella lenta HGA1: Vitamin B6 metabolism
Organism: Eggerthella lenta HGA1
7 reactions and 14 genes.

1. Erythrose 4-phosphate dehydrogenase, EC 1.2.1.72
   D-Erythrose 4-phosphate + H2O + NAD+ <=> 4-Phospho-D-erythronate + 2 H+ + NADH  (cytosol)
   Genes: Eggerthella_lenta_HGA1.CDS.1456 or Eggerthella_lenta_HGA1.CDS.1456_CDS
   MetaNetX MNXR1822

2. Pyridoxine biosynthesis glutamine amidotransferase, EC 2.4.2.-
   Glyceraldehyde 3-phosphate + L-glutamine + D-ribulose 5-phosphate(2-) => L-glutamate + 3 H2O + H+ + phosphate + Pyridoxal 5-phosphate  (cytosol)
   Genes: (Eggerthella_lenta_HGA1.CDS.1084 or Eggerthella_lenta_HGA1.CDS.1084_CDS) or (Eggerthella_lenta_HGA1.CDS.1085 or Eggerthella_lenta_HGA1.CDS.1085_CDS)
   MetaNetX MNXR79873

3. O-Phospho-4-hydroxy-L-threonine:2-oxoglutarate aminotransferase, EC 2.6.1.52
   L-glutamate + 2-Oxo-3-hydroxy-4-phosphobutanoate <=> 2-Oxoglutarate + O-Phospho-4-hydroxy-L-threonine  (cytosol)
   Genes: Eggerthella_lenta_HGA1.CDS.2149 or Eggerthella_lenta_HGA1.CDS.2149_CDS
   MetaNetX MNXR32039

4. 4-Hydroxy-L-threonine synthase, EC 4.2.3.1
   H2O + O-Phospho-4-hydroxy-L-threonine => 4-Hydroxy-L-threonine + phosphate  (cytosol)
   Genes: Eggerthella_lenta_HGA1.CDS.2400 or Eggerthella_lenta_HGA1.CDS.2400_CDS
   MetaNetX MNXR239

5. Pyridoxamine Kinase, EC 2.7.1.35
   ATP + Pyridoxamine => ADP + H+ + Pyridoxamine 5-phosphate  (cytosol)
   Genes: (Eggerthella_lenta_HGA1.CDS.1892 or Eggerthella_lenta_HGA1.CDS.1892_CDS) or (Eggerthella_lenta_HGA1.CDS.1688_CDS or Eggerthella_lenta_HGA1.CDS.1688)
   Rhea 25107; KEGG R02493; MetaNetX MNXR103357

6. Pyridoxal Kinase, EC 2.7.1.35
   ATP + Pyridoxal => ADP + H+ + Pyridoxal 5-phosphate  (cytosol)
   Genes: (Eggerthella_lenta_HGA1.CDS.1892_CDS or Eggerthella_lenta_HGA1.CDS.1892) or (Eggerthella_lenta_HGA1.CDS.1688_CDS or Eggerthella_lenta_HGA1.CDS.1688)
   Rhea 10227; KEGG R00174; MetaNetX MNXR103361

7. Pyridoxine Kinase, EC 2.7.1.35
   ATP + Pyridoxine => ADP + H+ + Pyridoxine 5-phosphate  (cytosol)
   Genes: (Eggerthella_lenta_HGA1.CDS.1892_CDS or Eggerthella_lenta_HGA1.CDS.1892) or (Eggerthella_lenta_HGA1.CDS.1688_CDS or Eggerthella_lenta_HGA1.CDS.1688)
   Rhea 25111; KEGG R01909; MetaNetX MNXR103362

Genes: Eggerthella_lenta_HGA1.CDS.2400, Eggerthella_lenta_HGA1.CDS.2400_CDS, Eggerthella_lenta_HGA1.CDS.1456, Eggerthella_lenta_HGA1.CDS.1456_CDS, Eggerthella_lenta_HGA1.CDS.2149, Eggerthella_lenta_HGA1.CDS.2149_CDS, Eggerthella_lenta_HGA1.CDS.1084, Eggerthella_lenta_HGA1.CDS.1084_CDS, Eggerthella_lenta_HGA1.CDS.1085, Eggerthella_lenta_HGA1.CDS.1085_CDS, Eggerthella_lenta_HGA1.CDS.1892, Eggerthella_lenta_HGA1.CDS.1892_CDS, Eggerthella_lenta_HGA1.CDS.1688_CDS, Eggerthella_lenta_HGA1.CDS.1688